Ornithine biosynthesis

Organism: Arabidopsis halleri
Source: Plant Reactome R-AHA-1119539; GO: L-ornithine biosynthetic process (GO:0006592)

Inferred computationally, by protein orthology, from the curated rice pathway; names of forms and residue numbers follow that pathway's proteins.

Part of: Amino acid biosynthesis

Steps in order:

1. L-Glu converts to NAcGlu
Equation: L-Glu + Ac-CoA → NAcGlu + CoA-SH
Compartment: plastid stroma
Catalysed by: Homologues of Aminoacid-N-acetyltransferase, L-glutamate N-acetyltransferase activity, acting on acetyl-CoA as donor (EC 2.3.1.1)
Where:
  L-Glu = L-glutamate(1-)
  Ac-CoA = acetyl-CoA(4-)
  NAcGlu = N-acetyl-L-glutamic acid
  CoA-SH = coenzyme A(4-)
  Homologues of Aminoacid-N-acetyltransferase = any of g20971, g02951
Followed by: step 2

2. Conversion of NAcGlu to N-acetylglutamyl phosphate
Equation: NAcGlu + ATP → N-acetylglutamyl-phosphate + ADP
Compartment: plastid stroma
Catalysed by: g16638, acetylglutamate kinase activity (EC 2.7.2.8)
Where:
  N-acetylglutamyl-phosphate = N-acetyl-L-gamma-glutamyl phosphate
Followed by: step 3

3. Conversion of N-acetylglutamyl phosphate to N-acetyl-L-glutamate-5-semialdehyde
Equation: N-acetylglutamyl-phosphate + NADPH → N-acetyl-L-glutamate 5-semialdehyde + NADP+ + Pi
Compartment: plastid stroma
Catalysed by: g20899, N-acetyl-gamma-glutamyl-phosphate reductase (NADP+) activity (EC 1.2.1.38)
Where:
  N-acetyl-L-glutamate 5-semialdehyde = 2-acetamido-5-oxopentanoic acid
Followed by: step 4

4. Conversion of L-Glu to N-acetyl-L-ornithine
Equation: L-Glu + N-acetyl-L-glutamate 5-semialdehyde → N-acetyl-L-ornithine + 2OG
Compartment: plastid stroma
Catalysed by: g01588, aspartate-semialdehyde dehydrogenase (NADP+) activity (EC 1.2.1.11)
Where:
  N-acetyl-L-ornithine = N(2)-acetyl-L-ornithine
  2OG = 2-oxoglutarate(2-)
Followed by: step 5
Leads on, in another pathway, to: Synthesis of L-Ornithine catalyzed by acetyltransferase (in Arginine biosynthesis)

5. Synthesis of L-Ornithine catalyzed by deacetylase
Equation: N-acetyl-L-ornithine + H2O → L-Orn + CH3COO-
Compartment: plastid stroma
Catalysed by: g22654, acetylornithine deacetylase activity (EC 3.5.1.16)
Where:
  L-Orn = L-ornithinium(1+)
  CH3COO- = acetic acid

Participating genes (6): g01588, g02951, g16638, g20899, g20971, g22654